N(7)-methylguanine-tRNA biosynthesis in Actinokineospora terrae

Class: tRNA modification. Proteins placed by automatic annotation (unreviewed entries).

Member: tRNA (guanine(46)-N(7))-methyltransferase (EC 2.1.1.33). Genes: trmB (SAMN04487818_109390, A0A1H9W5Q6)
  guanosine(46) in tRNA + S-adenosyl-L-methionine = N(7)-methylguanosine(46) in tRNA + S-adenosyl-L-homocysteine [RHEA:42708]
